Organism: Pseudomonas vancouverensis. Proteins placed by automatic annotation (unreviewed entries).

Sub-pathway: L-valine from pyruvate
Step 1 of 4: acetolactate synthase (EC 2.2.1.6). Genes: EIY72_23585 (A0A1H2PI45), ilvN (EIY72_23590, A0A1H2PI62)
  2 pyruvate + H(+) = (2S)-2-acetolactate + CO2 [RHEA:25249]
Step 2 of 4: ketol-acid reductoisomerase (NADP(+)) (EC 1.1.1.86); ketol-acid reductoisomerase [NAD(P)(+)] (EC 1.1.1.383). Genes: ilvC (EIY72_23595, A0A1H2PI75)
  (2R)-2,3-dihydroxy-3-methylbutanoate + NADP(+) = (2S)-2-acetolactate + NADPH + H(+) [RHEA:22068]
  (2R,3R)-2,3-dihydroxy-3-methylpentanoate + NADP(+) = (S)-2-ethyl-2-hydroxy-3-oxobutanoate + NADPH + H(+) [RHEA:13493]
Step 3 of 4: dihydroxy-acid dehydratase (EC 4.2.1.9). Genes: ilvD (EIY72_15850, A0A1H2NBB7)
  (2R)-2,3-dihydroxy-3-methylbutanoate = 3-methyl-2-oxobutanoate + H2O [RHEA:24809]
  (2R,3R)-2,3-dihydroxy-3-methylpentanoate = (S)-3-methyl-2-oxopentanoate + H2O [RHEA:27694]
Step 3 of 4: dihydroxy-acid dehydratase (EC 4.2.1.9). Genes: ilvD (EIY72_05660, A0A1H2PH38)
  (2R,3R)-2,3-dihydroxy-3-methylpentanoate = (S)-3-methyl-2-oxopentanoate + H2O [RHEA:27694]
  (2R)-2,3-dihydroxy-3-methylbutanoate = 3-methyl-2-oxobutanoate + H2O [RHEA:24809]
Step 4 of 4: branched-chain-amino-acid transaminase (EC 2.6.1.42). Genes: EIY72_15675 (A0A1H2NBB6), ilvE (EIY72_21835, A0A1H2P9N9)
  L-leucine + 2-oxoglutarate = 4-methyl-2-oxopentanoate + L-glutamate [RHEA:18321]
  L-valine + 2-oxoglutarate = 3-methyl-2-oxobutanoate + L-glutamate [RHEA:24813]
  L-isoleucine + 2-oxoglutarate = (S)-3-methyl-2-oxopentanoate + L-glutamate [RHEA:24801]

Pathway: L-valine biosynthesis (amino-acid biosynthesis) in Pseudomonas vancouverensis.
